Photosynthesis > photophosphorylation > photosystem II > assembly > LHCII-stabilizing factor  (SEP3)
Selaginella moellendorffii, MapMan bin assignment (PLAZA 5.0)

Identifier: 1.1.1.3.23
Parent bin: Photosynthesis > photophosphorylation > photosystem II > assembly

Genes assigned to this bin (1):
- SMO171G0078
